Organism: Marivibrio halodurans. Proteins placed by automatic annotation (unreviewed entries).

Member: thymidylate synthase (EC 2.1.1.45). Genes: thyA (KAJ83_09955, A0A8J7S8H5)
  dUMP + (6R)-5,10-methylene-5,6,7,8-tetrahydrofolate = 7,8-dihydrofolate + dTMP [RHEA:12104]

Pathway: dTTP biosynthesis (pyrimidine metabolism) in Marivibrio halodurans.
